Pathway: DNA replication - Clostridium baratii
KEGG pathway cbv03030
Organism: Clostridium baratii (Prokaryotes > Bacteria > Clostridia > Clostridium)
The steps and any description are KEGG's general ones. This genome's genes are matched to them by orthology.
Class: Genetic Information Processing > Replication and repair

Genes
- U729_279: exonuclease family protein [K02342; EC 2.7.7.7]
- U729_2035: 3'-5' exonuclease family protein [K02342; EC 2.7.7.7]
- dnaE (U729_763): DNA polymerase III, alpha subunit [K02337; EC 2.7.7.7]
- dnaE (U729_3208): DNA polymerase III, alpha subunit [K02337; EC 2.7.7.7]
- U729_3210: bacterial DNA polymerase III alpha subunit [K02337; EC 2.7.7.7]
- polC (U729_2792): DNA polymerase III, alpha subunit, Gram-positive type [K03763; EC 2.7.7.7]
- dnaX (U729_939): DNA polymerase III, subunit gamma and tau [K02343; EC 2.7.7.7]
- U729_1305: ATPase associated with various cellular activities family protein [K02341; EC 2.7.7.7]
- holA (U729_57): DNA polymerase III, delta subunit [K02340; EC 2.7.7.7]
- dnaN (U729_1094): DNA polymerase III, beta subunit [K02338; EC 2.7.7.7]
- dnaB (U729_1067): replicative DNA helicase [K02314; EC 5.6.2.3]
- U729_3156: hypothetical protein [K02314; EC 5.6.2.3]
- dnaG (U729_26): DNA primase [K02316; EC 2.7.7.101]
- ssb (U729_794): single-stranded DNA-binding family protein [K03111]
- ssb (U729_1073): single-stranded DNA-binding family protein [K03111]
- ssb (U729_2090): single-stranded DNA-binding family protein [K03111]
- U729_3206: single-strand binding family protein [K03111]
- U729_3260: single-strand binding family protein [K03111]
- U729_2808: ribonuclease HII family protein [K03470; EC 3.1.26.4]
- polA (U729_1994): DNA polymerase I [K02335; EC 2.7.7.7]
- ligA (U729_1510): DNA ligase, NAD-dependent [K01972; EC 6.5.1.2]
